Organism: Streptomyces actuosus. Proteins placed by automatic annotation (unreviewed entries).

Sub-pathway: isopentenyl diphosphate from 1-deoxy-D-xylulose 5-phosphate
Step 1 of 6: 1-deoxy-D-xylulose-5-phosphate reductoisomerase (EC 1.1.1.267). Genes: dxr (DMT42_28360, A0A2U9P7Q0)
  2-C-methyl-D-erythritol 4-phosphate + NADP(+) = 1-deoxy-D-xylulose 5-phosphate + NADPH + H(+) [RHEA:13717]
Step 2 of 6: 2-C-methyl-D-erythritol 4-phosphate cytidylyltransferase (EC 2.7.7.60). Genes: ispD (DMT42_17845, A0A2U9P303)
  2-C-methyl-D-erythritol 4-phosphate + CTP + H(+) = 4-CDP-2-C-methyl-D-erythritol + diphosphate [RHEA:13429]
Step 3 of 6: 4-(cytidine 5'-diphospho)-2-C-methyl-D-erythritol kinase (EC 2.7.1.148). Genes: ispE (DMT42_16600, A0A2U9P2F3)
  4-CDP-2-C-methyl-D-erythritol + ATP = 4-CDP-2-C-methyl-D-erythritol 2-phosphate + ADP + H(+) [RHEA:18437]
Step 4 of 6: 2-C-methyl-D-erythritol 2,4-cyclodiphosphate synthase (EC 4.6.1.12). Genes: ispF (DMT42_17840, A0A2U9P4H6)
  4-CDP-2-C-methyl-D-erythritol 2-phosphate = 2-C-methyl-D-erythritol 2,4-cyclic diphosphate + CMP [RHEA:23864]
Step 5 of 6: (E)-4-hydroxy-3-methylbut-2-enyl-diphosphate synthase (flavodoxin) (EC 1.17.7.3). Genes: ispG (DMT42_28370, A0A2U9P9R2), ispG (DMT42_32490, A0A2U9P9U9)
  (2E)-4-hydroxy-3-methylbut-2-enyl diphosphate + oxidized [flavodoxin] + H2O + 2 H(+) = 2-C-methyl-D-erythritol 2,4-cyclic diphosphate + reduced [flavodoxin] [RHEA:43604]
Step 6 of 6: 4-hydroxy-3-methylbut-2-enyl diphosphate reductase (EC 1.17.7.4). Genes: ispH (DMT42_25105, A0A2U9P8C8)
  isopentenyl diphosphate + 2 oxidized [2Fe-2S]-[ferredoxin] + H2O = (2E)-4-hydroxy-3-methylbut-2-enyl diphosphate + 2 reduced [2Fe-2S]-[ferredoxin] + 2 H(+) [RHEA:24488]
  dimethylallyl diphosphate + 2 oxidized [2Fe-2S]-[ferredoxin] + H2O = (2E)-4-hydroxy-3-methylbut-2-enyl diphosphate + 2 reduced [2Fe-2S]-[ferredoxin] + 2 H(+) [RHEA:24825]

Pathway: isopentenyl diphosphate biosynthesis via DXP pathway (isoprenoid biosynthesis) in Streptomyces actuosus.
